L-leucine biosynthesis in Metschnikowia pulcherrima

Class: Amino-acid biosynthesis. Proteins placed by automatic annotation (unreviewed entries).

Sub-pathway: L-leucine from 3-methyl-2-oxobutanoate
Step 2 of 4: 3-isopropylmalate dehydratase (EC 4.2.1.33). Genes: HF325_002830 (A0A8H7GQJ0)
  (2R,3S)-3-isopropylmalate = (2S)-2-isopropylmalate [RHEA:32287]
Step 3 of 4: 3-isopropylmalate dehydrogenase (EC 1.1.1.85). Genes: HF325_003590 (A0A8H7LCK9)
  (2R,3S)-3-isopropylmalate + NAD(+) = 4-methyl-2-oxopentanoate + CO2 + NADH [RHEA:32271]
